Escherichia coli FORC_029
=========================

Carbohydrate-active enzymes of this genome, by CAZy family (locus or protein name [GenBank protein]).
Taxonomy ID: 562
Lineage: cellular organisms; Bacteria; Pseudomonadati; Pseudomonadota; Gammaproteobacteria; Enterobacterales; Enterobacteriaceae; Escherichia
Glycoside Hydrolases (GH) in 50 proteins; GlycosylTransferases (GT) in 42 proteins; Carbohydrate Esterases (CE) in 5 proteins; Carbohydrate-Binding Modules (CBM) in 8 proteins

GH1
  FORC29_0925 [APE78539.1]
  FORC29_4875 [APE82489.1]
  FORC29_1129 (fragment) [APE78743.1]
  FORC29_2444 [APE80058.1]
GH2
  FORC29_0651 [APE78265.1]
  FORC29_2289 [APE79903.1]
  FORC29_3824 [APE81438.1]
GH3
  FORC29_2893 [APE80507.1]
  FORC29_1641 [APE79255.1]
GH4
  FORC29_2171 [APE79785.1]
  FORC29_0022 (fragment) [APE77636.1]
  FORC29_0021 (fragment) [APE77635.1]
  FORC29_4493 [APE82107.1]
GH8
  FORC29_0189 [APE77803.1]
GH13
  FORC29_1866 [APE79480.1]
  FORC29_4325 [APE81939.1]
  FORC29_2635 [APE80249.1]
  FORC29_0136 [APE77750.1]
GH23
  FORC29_0859 [APE78473.1]
  FORC29_4170 [APE81784.1]
  FORC29_2828 [APE80442.1]
  FORC29_1252 [APE78866.1]
GH23+CBM50+CBM50
  FORC29_3960 [APE81574.1]
GH24
  FORC29_3139 [APE80753.1]
  FORC29_2382 [APE79996.1]
  FORC29_2727 [APE80341.1]
  FORC29_3226 [APE80840.1]
  FORC29_2002 [APE79616.1]
GH25
  FORC29_1669 [APE79283.1]
GH31
  FORC29_0049 [APE77663.1]
GH32
  FORC29_1437 [APE79051.1]
GH37
  FORC29_0202 [APE77816.1]
  FORC29_2824 [APE80438.1]
GH38
  FORC29_3466 [APE81080.1]
GH63
  FORC29_0647 [APE78261.1]
GH65
  FORC29_2628 [APE80242.1]
GH73
  FORC29_0138 [APE77752.1]
  FORC29_2919 [APE80533.1]
GH77
  FORC29_0334 [APE77948.1]
GH102
  FORC29_1019 [APE78633.1]
GH103
  FORC29_1145 [APE78759.1]
GH186
  FORC29_2950 [APE80564.1]
  FORC29_2557 [APE80171.1]
GHnc
  FORC29_0981 (fragment) [APE78595.1]
  FORC29_p006 [APE82512.1]
  FORC29_2904 [APE80518.1]
GT1
  FORC29_3038 [APE80652.1]
GT2
  FORC29_0187 [APE77801.1]
  FORC29_1736 [APE79350.1]
  FORC29_2949 [APE80563.1]
  FORC29_3807 [APE81421.1]
  FORC29_1708 [APE79322.1]
  FORC29_1530 [APE79144.1]
  FORC29_1712 [APE79326.1]
  FORC29_0087 [APE77701.1]
  FORC29_3068 [APE80682.1]
GT4
  FORC29_0074 [APE77688.1]
  FORC29_1724 [APE79338.1]
  FORC29_4254 (fragment) [APE81868.1]
  FORC29_1734 [APE79348.1]
  FORC29_1710 [APE79324.1]
  FORC29_1717 [APE79331.1]
  FORC29_0079 [APE77693.1]
GT5
  FORC29_0319 [APE77933.1]
GT8
  FORC29_0078 [APE77692.1]
  FORC29_0076 [APE77690.1]
GT9
  FORC29_0081 [APE77695.1]
  FORC29_0073 [APE77687.1]
  FORC29_0082 [APE77696.1]
GT19
  FORC29_3986 [APE81600.1]
GT20
  FORC29_1941 [APE79555.1]
GT26
  FORC29_4806 [APE82420.1]
GT28
  FORC29_4075 [APE81689.1]
GT30
  FORC29_0072 [APE77686.1]
GT35
  FORC29_0320 [APE77934.1]
  FORC29_0333 [APE77947.1]
GT51
  FORC29_4017 [APE81631.1]
  FORC29_0517 [APE78131.1]
  FORC29_0357 [APE77971.1]
  FORC29_1291 [APE78905.1]
GT56
  FORC29_4808 [APE82422.1]
GT83
  FORC29_1527 [APE79141.1]
GT100
  FORC29_1732 [APE79346.1]
GT119
  FORC29_4076 [APE81690.1]
  FORC29_3554 [APE81168.1]
GT120
  FORC29_4807 [APE82421.1]
GT121
  FORC29_0080 [APE77694.1]
GT122
  FORC29_1733 [APE79347.1]
CE4+GH153
  FORC29_3067 [APE80681.1]
CE8
  FORC29_3432 [APE81046.1]
CE9
  FORC29_3521 [APE81135.1]
  FORC29_0588 [APE78202.1]
CE11
  FORC29_4069 [APE81683.1]
CBM34+GH13
  FORC29_3767 [APE81381.1]
CBM48+GH13
  FORC29_0317 [APE77931.1]
  FORC29_0316 [APE77930.1]
CBM50
  FORC29_1095 [APE78709.1]
  FORC29_0962 [APE78576.1]
  FORC29_2045 [APE79659.1]
  FORC29_1174 [APE78788.1]